Receptor: Pag.A02G002558.1.v3.1
Organism: Populus alba x Populus glandulosa

Ligands in cell-cell communication lists:
Pag.A05G001707.11.v3.1: listed by PlantPhoneDB; from orthologs
Pag.A05G001707.8.v3.1: listed by PlantPhoneDB; from orthologs
Pag.B05G001712.10.v3.1: listed by PlantPhoneDB; from orthologs